One subsystem of EMBL GEMs Intestinibacillus massiliensis type strain Marseille P3216, a genome-scale metabolic model of Intestinibacillus massiliensis type strain Marseille P3216: 53 reactions and 47 genes.
The model file names no subsystems; reactions are grouped by the subsystem or pathway that their identifiers have in BiGG, VMH, KEGG or MetaCyc, so a group may be only a fragment of its pathway.

reaction | equation | compartment | EC | gene rule | PMID
5-dehydro-D-gluconate reductase | 5-Dehydro-D-gluconate + H+ + Nicotinamide adenine dinucleotide phosphate - reduced <=> D-Gluconate + Nicotinamide adenine dinucleotide phosphate | cytosol | 1.1.1.69 | WP_087066577.1 | -
Alcohol dehydrogenase (methanol) | Methanol + Nicotinamide adenine dinucleotide <=> Formaldehyde + H+ + Nicotinamide adenine dinucleotide - reduced | cytosol | 1.1.1.244 | WP_087066266.1 | -
Alcohol dehydrogenase (glycerol) | D-Glyceraldehyde + H+ + Nicotinamide adenine dinucleotide - reduced <=> Glycerol + Nicotinamide adenine dinucleotide | cytosol | 1.1.1.72 | WP_087064617.1 | -
Glycerol kinase | ATP + Glycerol => ADP + Glycerol 3-phosphate + H+ | cytosol | 2.7.1.30 | WP_087066195.1 | -
Glycerol-3-phosphate dehydrogenase (NADP) | Glycerol 3-phosphate + Nicotinamide adenine dinucleotide phosphate <=> Dihydroxyacetone phosphate + H+ + Nicotinamide adenine dinucleotide phosphate - reduced | cytosol | 1.1.1.94 | WP_087064940.1 | -
Alkaline phosphatase | Dihydroxyacetone phosphate + H2O => Dihydroxyacetone + Phosphate | cytosol | 3.1.3.2 | WP_087064634.1 | -
Tagatose-bisphosphate aldolase | D-Tagatose 1,6-biphosphate <=> Dihydroxyacetone phosphate + Glyceraldehyde 3-phosphate | cytosol | 4.1.2.40 | - | -
Glycerol-3-phosphatase | Glycerol 3-phosphate + H2O => Glycerol + Phosphate | cytosol | 3.1.3.21 | WP_087064473.1 | -
Alcohol dehydrogenase (butanol) | Nicotinamide adenine dinucleotide + Butanol <=> Butanal + H+ + Nicotinamide adenine dinucleotide - reduced | cytosol | 1.1.1, 1.1.1.- | WP_087064617.1 or WP_087066266.1 or WP_087066375.1 | -
Aldehyde dehydrogenase (acetaldehyde, NAD) | Acetaldehyde + H2O + Nicotinamide adenine dinucleotide => Acetate + 2 H+ + Nicotinamide adenine dinucleotide - reduced | cytosol | 1.2.1.5 | WP_087064618.1 | -
N-acetyl-D-mannosamine kinase | N-Acetyl-D-mannosamine + ATP => N-Acetyl-D-mannosamine 6-phosphate + ADP + H+ | cytosol | 2.7.1.60 | WP_087065899.1 | -
N-acetylmannosamine 6-phosphate epimerase | N-Acetyl-D-mannosamine 6-phosphate <=> N-Acetyl-D-glucosamine 6-phosphate | cytosol | 5.1.3.9 | - | -
N-acetylglucosamine-6-phosphate deacetylase | N-Acetyl-D-glucosamine 6-phosphate + H2O => Acetate + D-Glucosamine 6-phosphate | cytosol | 3.5.1.25 | WP_087066585.1 | -
Glucosamine-6-phosphate deaminase | D-Glucosamine 6-phosphate + H2O => D-Fructose 6-phosphate + Ammonium | cytosol | 3.5.99.6 | WP_087066586.1 | -
D-fructose 6-phosphate phosphatase | D-Fructose 6-phosphate + H2O => D-Fructose + Phosphate | cytosol | - | WP_087064473.1 | -
Hexokinase (D-fructose:ATP) | ATP + D-Fructose => ADP + D-Fructose 6-phosphate + H+ | cytosol | 2.7.1.4 | WP_087064623.1 | -
L-fucose isomerase | D Arabinose <=> D-Ribulose | cytosol | 5.3.1.3 | WP_087064675.1 | -
3,5-cyclic-nucleotide phosphodiesterase | H2O + Cyclic diguanosine monophosphate => H+ + 5-Phosphoguanylyl(3->5)guanosine | cytosol | - | WP_087064351.1 or WP_087064564.1 or WP_087064740.1 or WP_087065407.1 or WP_087065498.1 or WP_087066062.1 or WP_087066288.1 or WP_087066482.1 | -
Beta-fructofuranosidase | H2O + Sucrose 6-phosphate => D-Fructose + D-Glucose 6-phosphate | cytosol | 3.2.1.26 | WP_087064627.1 or WP_087066084.1 | -
Phosphoglucomutase | D-Glucose 1-phosphate <=> D-Glucose 6-phosphate | cytosol | 5.4.2.5 | WP_087064977.1 or WP_087065102.1 or WP_087065175.1 or WP_087066186.1 | -
Fructose-1-phosphate kinase | ATP + D-Fructose 1-phosphate => ADP + D-Fructose 1,6-bisphosphate + H+ | cytosol | 2.7.1.56 | WP_087065928.1 | -
A-galactosidase (melibiose) | H2O + Melibiose => D-Galactose + D-Glucose | cytosol | 3.2.1.22 | WP_087066828.1 | -
Galactokinase | ATP + D-Galactose <=> ADP + Alpha-D-Galactose 1-phosphate + H+ | cytosol | 2.7.1.6 | - | -
UDPglucose--hexose-1-phosphate uridylyltransferase | Alpha-D-Galactose 1-phosphate + UDPglucose <=> D-Glucose 1-phosphate + UDPgalactose | cytosol | 2.7.7.12 | - | -
UDPglucose 4-epimerase | UDPglucose <=> UDPgalactose | cytosol | 5.1.3.2 | - | -
Galactitol-1-phosphate dehydrogenase | Galactitol 1-phosphate + Nicotinamide adenine dinucleotide <=> H+ + Nicotinamide adenine dinucleotide - reduced + D-Tagatose 6-phosphate | cytosol | 1.1.1.251, 1.1.1. | WP_087065561.1 | -
Phosphofructokinase | ATP + D-Tagatose 6-phosphate => ADP + H+ + D-Tagatose 1,6-biphosphate | cytosol | 2.7.1.56 | WP_087064893.1 or WP_087064935.1 or WP_087065968.1 | -
Glycolate oxidase | Glycolate + Menaquinone 8 => Glyoxylate + Menaquinol 8 | cytosol | - | - | -
Hydroxypyruvate isomerase | Hydroxypyruvate <=> 2-Hydroxy-3-oxopropanoate | cytosol | 5.3.1.22 | WP_087065380.1 or WP_087065433.1 | -
Ketoinositol reductase | Myo-Inositol + Nicotinamide adenine dinucleotide phosphate <=> H+ + Nicotinamide adenine dinucleotide phosphate - reduced + 2-Inosose | cytosol | - | WP_087064716.1 or WP_087065054.1 | -
Lactaldehyde dehydrogenase | H2O + L-Lactaldehyde + Nicotinamide adenine dinucleotide => 2 H+ + L-Lactate + Nicotinamide adenine dinucleotide - reduced | cytosol | 1.2.1.22 | WP_087065042.1 | -
Lacaldehyde reductase (S-propane-1,2-diol forming) | H+ + L-Lactaldehyde + Nicotinamide adenine dinucleotide - reduced <=> (S)-Propane-1,2-diol + Nicotinamide adenine dinucleotide | cytosol | 1.1.1.77 | WP_087064410.1 or WP_087064617.1 | -
Malate decarboxylating oxidoreductase (decarboxylating) | D-Malate + Nicotinamide adenine dinucleotide => CO2 + Nicotinamide adenine dinucleotide - reduced + Pyruvate | cytosol | 1.1.1.83 | WP_087064343.1 | -
Methylisocitrate lyase | Methylisocitrate <=> Pyruvate + Succinate | cytosol | 4.1.3.30 | - | -
2-Oxobutanoate formate lyase | 2-Oxobutanoate + Coenzyme A => Formate + Propanoyl-CoA | cytosol | 2.3.1.54 | WP_087066240.1 or (WP_087066064.1 and WP_087066240.1) | -
2-methylcitrate synthase | H2O + Oxaloacetate + Propanoyl-CoA => 2-Methylcitrate + Coenzyme A + H+ | cytosol | 2.3.3.5 | WP_087066784.1 | -
Pyruvate synthase | 2-Oxobutanoate + Coenzyme A + Ferredoxin (oxidized form 4:2) <=> CO2 + H+ + Propanoyl-CoA + Ferredoxin (reduced form 4:2) | cytosol | - | - | -
3-methyl-2-oxopentanoate dehydrogenase (ferredoxin) | (S)-3-Methyl-2-oxopentanoate + Coenzyme A + Ferredoxin (oxidized form 4:2) <=> CO2 + H+ + 2-Methylbutanoyl-CoA + Ferredoxin (reduced form 4:2) | cytosol | - | - | -
Phosphate acetyltransferase | Phosphate + Propanoyl-CoA => Coenzyme A + Propanoyl phosphate | cytosol | 2.3.1.8 | WP_087064926.1 | -
Propionate kinase | ADP + Propanoyl phosphate <=> ATP + Propionate (n-C3:0) | cytosol | 2.7.2.15 | WP_087065648.1 | -
Acetate-CoA ligase (ADP-forming) | ATP + Coenzyme A + Propionate (n-C3:0) => ADP + Phosphate + Propanoyl-CoA | cytosol | 6.2.1.13 | - | -
Phosphomannomutase | D-Mannose 1-phosphate <=> D-Mannose 6-phosphate | cytosol | 5.4.2.8 | WP_087064293.1 | -
Mannose 6-phosphate phosphatase | H2O + D-Mannose 6-phosphate => D-Mannose + Phosphate | cytosol | - | WP_087064473.1 | -
Hexokinase (D-mannose:ATP) | ATP + D-Mannose => ADP + H+ + D-Mannose 6-phosphate | cytosol | 2.7.1.7 | - | -
Sucrose hydrolyzing enzyme | H2O + Sucrose => D-Fructose + D-Glucose | cytosol | 3.2.1.48 | WP_087064627.1 or WP_087066084.1 | -
Amylomaltase (maltohexaose) | Maltose + Maltohexaose => D-Glucose + Maltoheptaose | cytosol | 2.4.1.25 | - | -
Maltodextrin glucosidase (maltoheptaose) | H2O + Maltoheptaose => D-Glucose + Maltohexaose | cytosol | 3.2.1.20 | WP_087066828.1 | -
Maltodextrin glucosidase (maltohexaose) | H2O + Maltohexaose => D-Glucose + Maltopentaose | cytosol | 3.2.1.20 | WP_087066828.1 | -
Maltodextrin glucosidase (maltopentaose) | H2O + Maltopentaose => D-Glucose + Maltotetraose | cytosol | 3.2.1.74 | WP_087066828.1 | -
Maltodextrin glucosidase (maltotetraose) | H2O + Maltotetraose => D-Glucose + Maltotriose | cytosol | - | WP_087066828.1 | -
Maltodextrin glucosidase (maltotriose) | H2O + Maltotriose => D-Glucose + Maltose | cytosol | 3.2.1.20 | WP_087066828.1 | -
Ribose 5-phosphate phosphatase | H2O + Alpha-D-Ribose 5-phosphate => Phosphate + D-Ribose | cytosol | - | WP_087064473.1 | -
Ribokinase | ATP + D-Ribose => ADP + H+ + Alpha-D-Ribose 5-phosphate | cytosol | 2.7.1.15 | - | -

Genes: WP_087066577.1, WP_087066585.1, WP_087066266.1, WP_087064617.1, WP_087066375.1, WP_087064618.1, WP_087064634.1, WP_087065899.1, WP_087064675.1, WP_087064351.1, WP_087064564.1, WP_087064740.1, WP_087065407.1, WP_087065498.1, WP_087066062.1, WP_087066288.1, WP_087066482.1, WP_087064473.1, WP_087064627.1, WP_087066084.1, WP_087065928.1, WP_087064940.1, WP_087066586.1, WP_087066828.1, WP_087065561.1, WP_087066195.1, WP_087064623.1, WP_087065380.1, WP_087065433.1, WP_087064716.1, WP_087065054.1, WP_087065042.1, WP_087064410.1, WP_087064343.1, WP_087066784.1, WP_087066240.1, WP_087066064.1, WP_087064893.1, WP_087064935.1, WP_087065968.1, WP_087064977.1, WP_087065102.1, WP_087065175.1, WP_087066186.1, WP_087064293.1, WP_087065648.1, WP_087064926.1

Subsystem: Alternate Carbon Metabolism